Organism: Effusibacillus dendaii. Proteins placed by automatic annotation (unreviewed entries).

Member: beta-ketoacyl-[acyl-carrier-protein] synthase III (EC 2.3.1.180); branched-chain beta-ketoacyl-[acyl-carrier-protein] synthase (EC 2.3.1.300). Genes: fabH (skT53_01350, A0A7I8D9E3)
  malonyl-[ACP] + acetyl-CoA + H(+) = 3-oxobutanoyl-[ACP] + CO2 + CoA [RHEA:12080]
  2-methylpropanoyl-CoA + malonyl-[ACP] + H(+) = 4-methyl-3-oxopentanoyl-[ACP] + CO2 + CoA [RHEA:42268]
  3-methylbutanoyl-CoA + malonyl-[ACP] + H(+) = 5-methyl-3-oxohexanoyl-[ACP] + CO2 + CoA [RHEA:42272]
  (2S)-2-methylbutanoyl-CoA + malonyl-[ACP] + H(+) = (4S)-4-methyl-3-oxohexanoyl-[ACP] + CO2 + CoA [RHEA:42276]
Member: 3-oxoacyl-[acyl-carrier-protein] reductase (EC 1.1.1.100). Genes: fabG_1 (skT53_01370, A0A7I8D6Y5)
  a (3R)-hydroxyacyl-[ACP] + NADP(+) = a 3-oxoacyl-[ACP] + NADPH + H(+) [RHEA:17397]
Member: beta-ketoacyl-[acyl-carrier-protein] synthase I (EC 2.3.1.41); beta-ketoacyl-[acyl-carrier-protein] synthase II (EC 2.3.1.179). Genes: fabF (skT53_01390, A0A7I8D4Y5)
  a fatty acyl-[ACP] + malonyl-[ACP] + H(+) = a 3-oxoacyl-[ACP] + holo-[ACP] + CO2 [RHEA:22836]
  (9Z)-hexadecenoyl-[ACP] + malonyl-[ACP] + H(+) = 3-oxo-(11Z)-octadecenoyl-[ACP] + holo-[ACP] + CO2 [RHEA:55040]
Other members. Genes: acpA (skT53_01380, A0A7I8D4V8), skT53_09070 (A0A7I8D981)

Pathway: fatty acid biosynthesis (lipid metabolism) in Effusibacillus dendaii.
